Organism: Victivallis lenta. Proteins placed by automatic annotation (unreviewed entries).

Sub-pathway: GDP-L-fucose from GDP-alpha-D-mannose
Step 2 of 2: GDP-L-fucose synthase (EC 1.1.1.271). Genes: fcl (FYJ85_07260, A0A844G1L0), fcl (FYJ85_19365, A0A844G8L9)
  GDP-beta-L-fucose + NADP(+) = GDP-4-dehydro-alpha-D-rhamnose + NADPH + H(+) [RHEA:18885]

Pathway: GDP-L-fucose biosynthesis via de novo pathway (nucleotide-sugar biosynthesis) in Victivallis lenta.
